# KLHL41
Organism: Homo sapiens
Evidence: text mining, prediction, high-throughput screens or automatic expansion of pathway diagrams; not curated as such by hand
Identifier: O60662
Protein name: Kelch-like protein 41

Text-mined or predicted regulation:
1. Transcription factors without a cited paper, each regulates transcription of KLHL41: CEBPA, CTCF, FOS, GATA3, STAT1 [PAZAR, DoRothEA confidence D]